L-valine degradation in Chelatococcus composti

Class: Amino-acid degradation. Proteins placed by automatic annotation (unreviewed entries).

Member: 3-hydroxyisobutyrate dehydrogenase (EC 1.1.1.31). Genes: HNQ73_001166 (A0A841K445)
  3-hydroxy-2-methylpropanoate + NAD(+) = 2-methyl-3-oxopropanoate + NADH + H(+) [RHEA:17681]
